Gut microbiome atlas model msp_0081: Valine, leucine and isoleucine degradation
Organism: unclassified Prevotella (metagenomic species pangenome msp_0081)
12 reactions.
The model file names no subsystems; reactions are grouped by the subsystem or pathway that their identifiers have in BiGG, VMH, KEGG or MetaCyc, so a group may be only a fragment of its pathway.

1. (R)-2-Methyl-3-oxopropanoyl-CoA CoA-carbonylmutase (rxn00602), EC 5.4.99.2
   L-methylmalonyl-CoA ⇌ Succinyl-CoA  (cytosol)

2. L-Leucine:2-oxoglutarate aminotransferase (rxn00806), EC 2.6.1.42, 2.6.1.6, 2.6.1.67
   2-Oxoglutarate + L-Leucine ⇌ L-Glutamate + 4MOP  (cytosol)

3. L-Valine:2-oxoglutarate aminotransferase (rxn00903), EC 2.6.1.42, 2.6.1.6
   2-Oxoglutarate + L-Valine ⇌ L-Glutamate + 3-Methyl-2-oxobutanoate  (cytosol)

4. L-Isoleucine:2-oxoglutarate aminotransferase (rxn01575), EC 2.6.1.42
   2-Oxoglutarate + L-Isoleucine ⇌ L-Glutamate + 3MOP  (cytosol)

5. rxn07434, EC 1.2.4.4
   TPP + H+ + 3MOP → CO2 + 2-Methyl-1-hydroxybutyl-TPP  (cytosol)

6. rxn07435, EC 1.2.4.4
   Lipoamide + 2-Methyl-1-hydroxybutyl-TPP → TPP + S-(2-Methylbutanoyl)-dihydrolipoamide-E  (cytosol)

7. rxn07430, EC 1.2.4.4
   TPP + H+ + 3-Methyl-2-oxobutanoate → CO2 + 2-Methyl-1-hydroxypropyl-TPP  (cytosol)

8. rxn07431, EC 1.2.4.4
   Lipoamide + 2-Methyl-1-hydroxypropyl-TPP → TPP + S-(2-Methylpropionyl)-dihydrolipoamide  (cytosol)

9. rxn07432, EC 1.2.4.4
   TPP + H+ + 4MOP → CO2 + 3-Methyl-1-hydroxybutyl-TPP  (cytosol)

10. rxn07433, EC 1.2.4.4
   Lipoamide + 3-Methyl-1-hydroxybutyl-TPP → TPP + S-(3-Methylbutanoyl)-dihydrolipoamide-E  (cytosol)

11. Propanoyl-CoA:carbon-dioxide ligase (ADP-forming) (rxn01355), EC 6.4.1.3
   ATP + Propionyl-CoA + H2CO3 → ADP + Phosphate + H+ + D-methylmalonyl-CoA  (cytosol)

12. 3-Methylbutanoyl-CoA:(acceptor) 2,3-oxidoreductase (rxn02866), EC 1.3.99.3, 1.3.99.10
   FADH2 + Dimethylacryloyl-CoA → FAD + Isovaleryl-CoA  (cytosol)